One subsystem of EMBL GEMs Serinicoccus chungangensis CD08 5, a genome-scale metabolic model of Serinicoccus chungangensis CD08 5: 16 reactions and 18 genes.
The model file names no subsystems; reactions are grouped by the subsystem or pathway that their identifiers have in BiGG, VMH, KEGG or MetaCyc, so a group may be only a fragment of its pathway.

reaction | equation | compartment | EC | gene rule | PMID
Allantoate amidinohydrolase  reversible | Allantoate + H2O <-> (-)-Ureidoglycolate + Urea | cytosol | 3.5.3.4 | WP_083518683.1 | -
Phosphoribosylpyrophosphate synthetase | ATP + Alpha-D-Ribose 5-phosphate <-> AMP + H+ + 5-Phospho-alpha-D-ribose 1-diphosphate | cytosol | 2.7.6.1 | WP_058890879.1 | -
ATP phosphoribosyltransferase | ATP + 5-Phospho-alpha-D-ribose 1-diphosphate -> Diphosphate + 1-(5-Phosphoribosyl)-ATP | cytosol | 2.4.2.17 | WP_058891176.1 | -
Phosphoribosyl-ATP pyrophosphatase | H2O + 1-(5-Phosphoribosyl)-ATP -> H+ + Diphosphate + 1-(5-Phosphoribosyl)-AMP | cytosol | 3.6.1.31 | WP_058891247.1 | -
Phosphoribosyl-AMP cyclohydrolase | H2O + 1-(5-Phosphoribosyl)-AMP -> 1-(5-Phosphoribosyl)-5-[(5-phosphoribosylamino)methylideneamino]imidazole-4-carboxamide | cytosol | 3.5.4.19 | WP_058891247.1 | -
1-(5-phosphoribosyl)-5-[(5-phosphoribosylamino)methylideneamino)imidazole-4-carboxamide isomerase | 1-(5-Phosphoribosyl)-5-[(5-phosphoribosylamino)methylideneamino]imidazole-4-carboxamide <-> 5-[(5-phospho-1-deoxyribulos-1-ylamino)methylideneamino]-1-(5-phosphoribosyl)imidazole-4-carboxamide | cytosol | 5.3.1.16 | WP_058891171.1 or WP_058892349.1 | -
Imidazole-glycerol-3-phosphate synthase | L-Glutamine + 5-[(5-phospho-1-deoxyribulos-1-ylamino)methylideneamino]-1-(5-phosphoribosyl)imidazole-4-carboxamide -> 5-Amino-1-(5-Phospho-D-ribosyl)imidazole-4-carboxamide + D-erythro-1-(Imidazol-4-yl)glycerol 3-phosphate + L-Glutamate + H+ | cytosol | 4.1.3.- | WP_058891170.1 and WP_058891172.1 | -
Imidazoleglycerol-phosphate dehydratase | D-erythro-1-(Imidazol-4-yl)glycerol 3-phosphate -> H2O + 3-(Imidazol-4-yl)-2-oxopropyl phosphate | cytosol | 4.2.1.19 | WP_058891173.1 | -
Histidinol-phosphate transaminase | L-Glutamate + 3-(Imidazol-4-yl)-2-oxopropyl phosphate -> 2-Oxoglutarate + L-Histidinol phosphate | cytosol | 2.6.1.9 | WP_058890132.1 or WP_058891174.1 or WP_058892697.1 | -
Histidinol-phosphatase | H2O + L-Histidinol phosphate -> L-Histidinol + Phosphate | cytosol | 3.1.3.15 | WP_058889847.1 or WP_058891173.1 | -
Histidinol dehydrogenase | H2O + L-Histidinol + 2 NAD+ -> 3 H+ + L-Histidine + 2 NADH | cytosol | 1.1.1.23 | WP_058891175.1 | -
Histidase r | L-Histidine -> Ammonium + Urocanate | cytosol | 4.3.1.3 | WP_058890460.1 | -
Urocanase | H2O + Urocanate -> 4-Imidazolone-5-propanoate | cytosol | 4.2.1.49 | WP_058890439.1 | -
Imidazolonepropionase | H2O + 4-Imidazolone-5-propanoate -> H+ + N-Formimidoyl-L-glutamate | cytosol | 3.5.2.7 | WP_058890433.1 | -
FORGLUIH | 2 H+ + H2O + N-Formimidoyl-L-glutamate -> Ammonia + N-Formyl-L-glutamate | cytosol | 3.5.3.13 | WP_058890434.1 | -
N-Formyl-L-glutamate amidohydrolase | H2O + N-Formyl-L-glutamate -> Formate + L-Glutamate + 2 H+ | cytosol | 3.5.1.68 | - | -

Subsystem: Histidine metabolism